Organism: Glycine max
Source: MapMan bin assignment (MapMan store resource 533)

Genes assigned to this bin (2):
- LOC100792427 (uncharacterized LOC100792427)
- LOC100793739 (uncharacterized LOC100793739)

MapMan bin: Coenzyme metabolism > tetrapyrrole biosynthesis > heme biosynthesis and modification > non-canonical heme oxygenase
Identifier: 7.12.5.4
Parent bin: Coenzyme metabolism > tetrapyrrole biosynthesis > heme biosynthesis and modification
